MapMan bin: Amino acid metabolism > biosynthesis > shikimate family > tryptophan > anthranilate synthase complex > beta subunit
Species: Arabidopsis thaliana
Database: MapMan bin assignment (Mercator4 X4, Ensembl Plants 39)
Identifier: 4.1.5.3.1.2
Parent bin: Amino acid metabolism > biosynthesis > shikimate family > tryptophan > anthranilate synthase complex

Genes assigned to this bin (6):
ASB1, AT1G24807, AT1G24909, AT1G25083, AT1G25155, AT5G57890
